# Pentose and glucuronate interconversions - Acetivibrio clariflavus
KEGG pathway ccl00040
Organism: Acetivibrio clariflavus (Prokaryotes > Bacteria > Clostridia > Acetivibrio)
The steps and any description are KEGG's general ones. This genome's genes are matched to them by orthology.
Class: Metabolism > Carbohydrate metabolism

Reactions:
  UDP-glucose <=> UDP-glucuronate. UDP-glucose + H2O + 2 NAD+ <=> UDP-glucuronate + 2 NADH + 2 H+ (R00286, EC 1.1.1.22). Catalysed by UDPglucose 6-dehydrogenase: Clocl_1015, Clocl_2817.
  D-Glucose 1-phosphate => UDP-glucose. UTP + D-Glucose 1-phosphate <=> Diphosphate + UDP-glucose (R00289, EC 2.7.7.9). Catalysed by UTP--glucose-1-phosphate uridylyltransferase: Clocl_4130.
  D-Glucuronate <=> D-Fructuronate (R01482, EC 5.3.1.12). Catalysed by glucuronate isomerase: Clocl_3004.
  D-Fructuronate <=> D-Mannonate. D-Mannonate + NAD+ <=> D-Fructuronate + NADH + H+ (R02454, EC 1.1.1.57). Catalysed by fructuronate reductase: Clocl_0929.
  D-Galacturonate <=> D-Tagaturonate (R01983, EC 5.3.1.12). Catalysed by glucuronate isomerase: Clocl_3004.
  D-Xylulose <=> D-Lyxose (R01898, EC 5.3.1.15). Catalysed by D-lyxose ketol-isomerase: Clocl_2224.
  D-Ribulose 5-phosphate <=> D-Xylulose 5-phosphate (R01529, EC 5.1.3.1). Catalysed by ribulose-phosphate 3-epimerase: Clocl_2564.
  L-Ribulose 5-phosphate <=> D-Xylulose 5-phosphate (R05850, EC 5.1.3.4). Catalysed by L-ribulose-5-phosphate 4-epimerase: Clocl_2439.
